L-lysine biosynthesis via DAP pathway in Georgenia subflava

Class: Amino-acid biosynthesis. Proteins placed by automatic annotation (unreviewed entries).

Sub-pathway: (S)-tetrahydrodipicolinate from L-aspartate
Step 1 of 4: aspartate kinase (EC 2.7.2.4). Genes: GB881_09980 (A0A6N7EGW1)
  L-aspartate + ATP = 4-phospho-L-aspartate + ADP [RHEA:23776]
Step 2 of 4: aspartate-semialdehyde dehydrogenase (EC 1.2.1.11). Genes: asd (GB881_09985, A0A6N7EH46)
  L-aspartate 4-semialdehyde + phosphate + NADP(+) = 4-phospho-L-aspartate + NADPH + H(+) [RHEA:24284]
Step 3 of 4: 4-hydroxy-tetrahydrodipicolinate synthase (EC 4.3.3.7). Genes: dapA (GB881_16850, A0A6N7EP92)
  L-aspartate 4-semialdehyde + pyruvate = (2S,4S)-4-hydroxy-2,3,4,5-tetrahydrodipicolinate + H2O + H(+) [RHEA:34171]
Step 4 of 4: 4-hydroxy-tetrahydrodipicolinate reductase (EC 1.17.1.8). Genes: dapB (GB881_16840, A0A6N7EQ95)
  (S)-2,3,4,5-tetrahydrodipicolinate + NADP(+) + H2O = (2S,4S)-4-hydroxy-2,3,4,5-tetrahydrodipicolinate + NADPH + H(+) [RHEA:35331]
  (S)-2,3,4,5-tetrahydrodipicolinate + NAD(+) + H2O = (2S,4S)-4-hydroxy-2,3,4,5-tetrahydrodipicolinate + NADH + H(+) [RHEA:35323]

Sub-pathway: DL-2,6-diaminopimelate from (S)-tetrahydrodipicolinate
Step 1 of 1: diaminopimelate dehydrogenase (EC 1.4.1.16). Genes: GB881_01615 (A0A6N7EFM9)
  meso-2,6-diaminopimelate + NADP(+) + H2O = (S)-2-amino-6-oxoheptanedioate + NH4(+) + NADPH + H(+) [RHEA:13561]

Sub-pathway: LL-2,6-diaminopimelate from (S)-tetrahydrodipicolinate (succinylase route)
Step 1 of 3: 2,3,4,5-tetrahydropyridine-2,6-dicarboxylate N-succinyltransferase (EC 2.3.1.117). Genes: dapD (GB881_07620, A0A6N7EIK2)
  (S)-2,3,4,5-tetrahydrodipicolinate + succinyl-CoA + H2O = (S)-2-succinylamino-6-oxoheptanedioate + CoA [RHEA:17325]
Step 3 of 3: succinyl-diaminopimelate desuccinylase (EC 3.5.1.18). Genes: GB881_18835 (A0A6N7EPL4)
  N-succinyl-(2S,6S)-2,6-diaminopimelate + H2O = (2S,6S)-2,6-diaminopimelate + succinate [RHEA:22608]

Sub-pathway: DL-2,6-diaminopimelate from LL-2,6-diaminopimelate
Step 1 of 1: diaminopimelate epimerase (EC 5.1.1.7). Genes: dapF (GB881_08360, A0A6N7EF75)
  (2S,6S)-2,6-diaminopimelate = meso-2,6-diaminopimelate [RHEA:15393]

Sub-pathway: L-lysine from DL-2,6-diaminopimelate
Step 1 of 1: diaminopimelate decarboxylase (EC 4.1.1.20). Genes: lysA (GB881_18325, A0A6N7ER09)
  meso-2,6-diaminopimelate + H(+) = L-lysine + CO2 [RHEA:15101]
